MapMan bin: Secondary metabolism > terpenoids > terpene biosynthesis
Species: Avicennia marina
Database: MapMan bin assignment (PLAZA 5.0)
Identifier: 9.1.4
Parent bin: Secondary metabolism > terpenoids
Child terms with annotated genes: Secondary metabolism > terpenoids > terpene biosynthesis > isopentenyl phosphate kinase (1); Secondary metabolism > terpenoids > terpene biosynthesis > mono-/sesquiterpene-/diterpene synthase (6); Secondary metabolism > terpenoids > terpene biosynthesis > triterpenoid synthase (12)

Secondary metabolism > terpenoids > terpene biosynthesis > isopentenyl phosphate kinase (1):
MSTRG.7772

Secondary metabolism > terpenoids > terpene biosynthesis > mono-/sesquiterpene-/diterpene synthase (6):
- MSTRG.14967
- MSTRG.17601
- MSTRG.21264
- MSTRG.4235
- MSTRG.7250
- MSTRG.7252

Secondary metabolism > terpenoids > terpene biosynthesis > triterpenoid synthase (12):
MSTRG.10471, MSTRG.16245, MSTRG.17340, MSTRG.19399, MSTRG.19403, MSTRG.26516, MSTRG.28263, MSTRG.4809, MSTRG.5963, MSTRG.7488, MSTRG.7489, MSTRG.7490
